Aminobenzoate degradation - Pseudomonas oryzihabitans PRS08-11306
KEGG pathway ppsl00627
Organism: Pseudomonas oryzihabitans PRS08-11306 (Prokaryotes > Bacteria > other Gammaproteobacteria > Pseudomonas)
The steps and any description are KEGG's general ones. This genome's genes are matched to them by orthology.
Class: Metabolism > Xenobiotics biodegradation and metabolism

## Anthranilate degradation, anthranilate => catechol (module M00637, complete in this genome)
Step 1: Anthranilate => Catechol. Anthranilate + Oxygen + NADH + H+ <=> Catechol + Ammonia + CO2 + NAD+ (R00823, EC 1.14.12.1). Catalysed by anthranilate 1,2-dioxygenase (deaminating, decarboxylating) large subunit: BJP27_01015; anthranilate 1,2-dioxygenase (deaminating, decarboxylating) small subunit: BJP27_01010; anthranilate 1,2-dioxygenase reductase component: antC (BJP27_01005). Alternatively: Anthranilate + Oxygen + NADPH + H+ <=> Catechol + Ammonia + CO2 + NADP+ (R00825, EC 1.14.12.1). Catalysed by anthranilate 1,2-dioxygenase (deaminating, decarboxylating) large subunit: BJP27_01015; anthranilate 1,2-dioxygenase (deaminating, decarboxylating) small subunit: BJP27_01010; anthranilate 1,2-dioxygenase reductase component: antC.

## Further reactions
* Benzoyl phosphate => Benzoate. Benzoyl phosphate + H2O <=> Benzoate + Orthophosphate (R01421, EC 3.6.1.7). Catalysed by acylphosphatase: BJP27_21530.
* 4-Hydroxy-3-methoxy-benzaldehyde => Vanillate. 4-Hydroxy-3-methoxy-benzaldehyde + NAD+ + H2O <=> Vanillate + NADH + H+ (R05699, EC 1.2.1.67). Catalysed by vanillin dehydrogenase: BJP27_22595.
* Vanillate => 3,4-Dihydroxybenzoate. Vanillate + Oxygen + NADH + H+ <=> 3,4-Dihydroxybenzoate + NAD+ + H2O + Formaldehyde (R05274, EC 1.14.13.82). Catalysed by vanillate monooxygenase: BJP27_22580; vanillate monooxygenase ferredoxin subunit: BJP27_22575.
* 4-Hydroxybenzaldehyde => 4-Hydroxybenzoate. 4-Hydroxybenzaldehyde + NAD+ + H2O <=> 4-Hydroxybenzoate + NADH + H+ (R01293, EC 1.2.1.28). Catalysed by benzaldehyde dehydrogenase (NAD): BJP27_22700.
* Benzaldehyde => Benzoate. Benzaldehyde + NAD+ + H2O <=> Benzoate + NADH + H+ (R01419, EC 1.2.1.28). Catalysed by benzaldehyde dehydrogenase (NAD): BJP27_22700.
* Phenol => 4-Hydroxybenzoate. 4-Hydroxybenzoate <=> Phenol + CO2 (R01238, EC 4.1.1.61). Catalysed by flavin prenyltransferase: BJP27_11665.
* Crotonoyl-CoA => (S)-3-Hydroxybutanoyl-CoA. (S)-3-Hydroxybutanoyl-CoA <=> Crotonoyl-CoA + H2O (R03026, EC 4.2.1.17). Catalysed by enoyl-CoA hydratase: BJP27_00240.
* Benzonitrile => Benzamide. Benzonitrile + H2O <=> Benzamide (R05596, EC 4.2.1.84). Catalysed by nitrile hydratase subunit alpha: BJP27_22295; nitrile hydratase subunit beta: BJP27_22290.
* Benzamide => Benzoate. Benzamide + H2O <=> Benzoate + Ammonia (R05590, EC 3.5.1.4). Catalysed by amidase: BJP27_01930, amiE (BJP27_01975), BJP27_02145, BJP27_03810, BJP27_22300.

## Modules complete in this genome
* Anthranilate degradation, anthranilate => catechol (M00637)
